TRNA-queuosine biosynthesis in Peptoniphilus lacrimalis 315-B

Class: tRNA modification. Proteins placed by automatic annotation (unreviewed entries).

Member: tRNA-guanosine(34) preQ1 transglycosylase (EC 2.4.2.29). Genes: tgt (HMPREF0628_0194, D1VUV8)
  7-aminomethyl-7-carbaguanine + guanosine(34) in tRNA = 7-aminomethyl-7-carbaguanosine(34) in tRNA + guanine [RHEA:24104]
Member: S-adenosylmethionine:tRNA ribosyltransferase-isomerase (EC 2.4.99.17). Genes: queA (HMPREF0628_0195, D1VUV9)
  7-aminomethyl-7-carbaguanosine(34) in tRNA + S-adenosyl-L-methionine = epoxyqueuosine(34) in tRNA + adenine + L-methionine + 2 H(+) [RHEA:32155]
Member: epoxyqueuosine reductase (EC 1.17.99.6). Genes: queH (HMPREF0628_0876, D1VVU5)
  epoxyqueuosine(34) in tRNA + AH2 = queuosine(34) in tRNA + A + H2O [RHEA:32159]
